Organism: Pyrus bretschneideri
Source: PlantRegMap
Method: promoter scan with the factor's binding motif, no further support

Genes with the motif in their promoter (189):
Pbr001408.1, Pbr001497.1, Pbr001828.1, Pbr002441.1, Pbr002622.1, Pbr002653.1, Pbr002661.1, Pbr003307.1, Pbr003342.1, Pbr003847.1, Pbr003859.1, Pbr005209.1, Pbr005358.1, Pbr005448.1, Pbr005697.1, Pbr006274.1, Pbr006393.1, Pbr006665.1, Pbr006670.1, Pbr006978.1, Pbr007334.1, Pbr007398.1, Pbr007512.1, Pbr007741.1, Pbr008216.1,
Pbr008327.1, Pbr008363.1, Pbr008685.1, Pbr008779.1, Pbr008855.1, Pbr009241.1, Pbr009361.1, Pbr009429.1, Pbr009588.1, Pbr009671.1, Pbr009672.1, Pbr009913.1, Pbr009945.1, Pbr009963.1, Pbr010061.1, Pbr010897.1, Pbr010960.1, Pbr011069.1, Pbr011204.1, Pbr011426.1, Pbr011943.1, Pbr011991.1, Pbr012601.1, Pbr012704.1, Pbr012705.1,
Pbr012729.1, Pbr012885.1, Pbr013048.1, Pbr013133.1, Pbr013488.1, Pbr013499.1, Pbr013537.1, Pbr014143.1, Pbr014190.1, Pbr014369.1, Pbr014603.1, Pbr014910.1, Pbr015690.1, Pbr015718.1, Pbr015719.1, Pbr016147.1, Pbr016252.1, Pbr016640.1, Pbr016743.1, Pbr016866.1, Pbr017132.1, Pbr017245.1, Pbr017341.1, Pbr017586.1, Pbr017939.1,
Pbr017945.1, Pbr018108.1, Pbr018604.1, Pbr018605.1, Pbr018951.1, Pbr019171.1, Pbr019639.1, Pbr019955.1, Pbr020298.1, Pbr020480.1, Pbr020607.1, Pbr020947.1, Pbr021054.1, Pbr021312.1, Pbr021406.1, Pbr021739.1, Pbr021931.1, Pbr022000.1, Pbr022019.1, Pbr022656.1, Pbr022708.1, Pbr022832.1, Pbr022894.1, Pbr022903.1, Pbr022919.1,
Pbr023168.1, Pbr023620.1, Pbr023740.1, Pbr023785.1, Pbr023786.1, Pbr023963.1, Pbr024092.1, Pbr024152.1, Pbr024166.1, Pbr024192.1, Pbr024322.1, Pbr024952.1, Pbr025260.1, Pbr025616.1, Pbr026123.1, Pbr026374.1, Pbr027330.1, Pbr027474.1, Pbr027623.1, Pbr027730.1, Pbr027948.1, Pbr028356.1, Pbr028565.1, Pbr028588.1, Pbr028735.1,
Pbr029003.1, Pbr029529.1, Pbr029615.1, Pbr029826.1, Pbr029940.1, Pbr030143.1, Pbr030211.1, Pbr030216.1, Pbr030393.1, Pbr030632.1, Pbr031054.2, Pbr031116.1, Pbr031404.1, Pbr031720.1, Pbr031849.1, Pbr032080.1, Pbr032425.1, Pbr032550.1, Pbr032914.1, Pbr032948.3, Pbr032983.1, Pbr033237.1, Pbr033294.1, Pbr033503.1, Pbr033757.1,
Pbr034054.1, Pbr034772.1, Pbr034849.1, Pbr035144.1, Pbr035236.1, Pbr035284.1, Pbr035303.1, Pbr035495.1, Pbr035702.1, Pbr035768.1, Pbr035932.1, Pbr036152.1, Pbr036235.1, Pbr036470.1, Pbr036695.1, Pbr037357.1, Pbr037395.1, Pbr037775.1, Pbr037802.1, Pbr037898.1, Pbr037931.1, Pbr038488.1, Pbr038786.1, Pbr039563.1, Pbr040625.1,
Pbr040669.1, Pbr040804.1, Pbr041015.1, Pbr041259.1, Pbr041924.1, Pbr042150.2, Pbr042397.1, Pbr042403.1, Pbr042658.1, Pbr042668.1, Pbr042744.1, Pbr042783.1, Pbr042904.1, Pbr042910.1

Regulon: Pbr008465.1 targets
